Organism: Gilliamella intestini. Proteins placed by automatic annotation (unreviewed entries).

Sub-pathway: ppGpp from GDP
Step 1 of 1: guanosine-3',5'-bis(diphosphate) 3'-diphosphatase (EC 3.1.7.2). Genes: GA0061080_100249 (A0A1C3YZC2)
  guanosine 3',5'-bis(diphosphate) + H2O = GDP + diphosphate + H(+) [RHEA:14253]

Pathway: ppGpp biosynthesis (purine metabolism) in Gilliamella intestini.
